Organism: Paenacidovorax monticola KACC 19171, genome GCF_014489595.1 (Betaproteobacteria); 1 of 12 orthologous groups of one pathway present.

- TadD, Flp/Tad pilus assembly pilotin TadD, contains TPR repeats (COG5010): H9L24_RS16880 (WP_187735627.1, 1184 aa), H9L24_RS20340 (WP_187736153.1, 594 aa)
Not found in this genome: CpaA (COG4960), CpaB (COG3745), CpaC (COG4964), CpaE (COG4963), CpaF (COG4962), Flp (COG3847), RcpB (COG6008), TadB (COG4965), TadC (COG2064), TadE (COG4961), TadF (COG6007)

Pathway or system: Flp/Tad pili.
